Organism: Thielaviopsis punctulata. Proteins placed by automatic annotation (unreviewed entries).

Other members. Genes: TD95_000369 (A0A0F4ZA17), TD95_001943 (A0A0F4ZFQ3)

Pathway: protein sumoylation (protein modification) in Thielaviopsis punctulata.
